MapMan bin: Nutrient uptake > phosphorus assimilation > phosphate uptake > phosphate transporter (PHT1)
Species: Schrenkiella parvula
Database: MapMan bin assignment (PLAZA 5.0)
Identifier: 25.3.2.1
Parent bin: Nutrient uptake > phosphorus assimilation > phosphate uptake

Genes assigned to this bin (6):
Sp1g18560 Sp2g08180 Sp4g21310 Sp5g07750 Sp5g31590 SpUn1160_0010
